Pathway: Cysteine and methionine metabolism - Mycoplasma sp. (ex Biomphalaria glabrata)
KEGG pathway myg00270
Organism: Mycoplasma sp. (ex Biomphalaria glabrata) (Prokaryotes > Bacteria > Mycoplasmatota > Mycoplasma)
The steps and any description are KEGG's general ones. This genome's genes are matched to them by orthology.
Class: Metabolism > Amino acid metabolism

## Reactions
* L-Methionine => S-Adenosyl-L-methionine. Orthophosphate + Diphosphate + S-Adenosyl-L-methionine <=> ATP + L-Methionine + H2O (R00177, EC 2.5.1.6). Catalysed by S-adenosylmethionine synthetase: ASO20_00940.
* 5'-Methylthioadenosine => 5-Methylthio-D-ribose. 5'-Methylthioadenosine + H2O <=> Adenine + 5-Methylthio-D-ribose (R01401, EC 3.2.2.9). Catalysed by adenosylhomocysteine nucleosidase: ASO20_00300.
* S-Adenosyl-L-homocysteine => S-Ribosyl-L-homocysteine. S-Adenosyl-L-homocysteine + H2O <=> S-Ribosyl-L-homocysteine + Adenine (R00194, EC 3.2.2.9). Catalysed by adenosylhomocysteine nucleosidase: ASO20_00300.
